AGORA2 Oceanobacillus jeddahense S5: Glutathione metabolism
Organism: Oceanobacillus jeddahense S5
4 reactions and 9 genes.
Reactions are grouped by the subsystem they have in other AGORA2 strains.

1. (5-Glutamyl)-peptide:amino-acid 5-glutamyltransferase, EC 2.3.2.2
   L-3-Cyanoalanine + L-glutamate + H+ <=> gamma-Glutamyl-beta-cyanoalanine + H2O  (cytoplasm)
   Genes: BN986_RS13825 or BN986_RS23625 or BN986_RS06125 or BN986_RS22355

2. (5-Glutamyl)-peptide:amino-acid 5-glutamyltransferase, EC 2.3.2.2
   L-3-Cyanoalanine + L-glutamate + 2 H+ => gamma-Glutamyl-3-aminopropiononitrile + CO2 + H2O  (cytoplasm)
   Genes: BN986_RS22355 or BN986_RS06125 or BN986_RS23625 or BN986_RS13825

3. Alanyl Aminopeptidase (Cys-Gly), EC 3.4.11.1, 3.4.11.2, 3.4.11.23, 3.4.13.-, 3.4.13.18
   L-cysteinylglycine + H2O => L-cysteine + Glycine  (cytoplasm)
   Genes: BN986_RS18240 or BN986_RS16385 or BN986_RS25620 or BN986_RS24790 or BN986_RS17765

4. Gamma-glutamyltransferase, EC 2.3.2.2
   L-cysteinylglycine + L-glutamate => Reduced glutathione + H2O  (cytoplasm)
   Genes: BN986_RS22355 or BN986_RS06125 or BN986_RS23625 or BN986_RS13825